# Homologous recombination - Neisseria flavescens
KEGG pathway nfv03440
Organism: Neisseria flavescens (Prokaryotes > Bacteria > Betaproteobacteria > Neisseria)
Derived from the reference map by orthology, which does not show that the pathway is active here.
Class: Genetic Information Processing > Replication and repair

Genes
  recJ (FAH67_06190): single-stranded-DNA-specific exonuclease RecJ [K07462; EC 3.1.-.-]
  FAH67_02650: single-stranded DNA-binding protein [K03111]
  recO (FAH67_03900): DNA repair protein RecO [K03584]
  recR (FAH67_04555): recombination protein RecR [K06187]
  recA (FAH67_03340): recombinase RecA [K03553]
  polA (FAH67_08365): DNA polymerase I [K02335; EC 2.7.7.7]
  ruvA (FAH67_09570): Holliday junction branch migration protein RuvA [K03550]
  ruvB (FAH67_04770): Holliday junction branch migration DNA helicase RuvB [K03551; EC 5.6.2.4]
  ruvC (FAH67_10785): crossover junction endodeoxyribonuclease RuvC [K01159; EC 3.1.21.10]
  recG (FAH67_06255): ATP-dependent DNA helicase RecG [K03655; EC 5.6.2.4]
  recB (FAH67_05270): exodeoxyribonuclease V subunit beta [K03582; EC 3.1.11.5]
  recC (FAH67_00755): exodeoxyribonuclease V subunit gamma [K03583; EC 3.1.11.5]
  recD (FAH67_04535): exodeoxyribonuclease V subunit alpha [K03581; EC 3.1.11.5]
  dnaE (FAH67_11075): DNA polymerase III subunit alpha [K02337; EC 2.7.7.7]
  FAH67_00010: DNA polymerase III subunit beta [K02338; EC 2.7.7.7]
  FAH67_00905: DNA polymerase III subunit gamma/tau [K02343; EC 2.7.7.7]
  FAH67_03285: DNA polymerase III subunit delta [K02340; EC 2.7.7.7]
  FAH67_02295: DNA polymerase III subunit delta' [K02341; EC 2.7.7.7]
  dnaQ (FAH67_04610): DNA polymerase III subunit epsilon [K02342; EC 2.7.7.7]
  FAH67_05850: 3'-5' exonuclease [K02342; EC 2.7.7.7]
  FAH67_01085: DNA polymerase III subunit chi [K02339; EC 2.7.7.7]
  FAH67_07665: primosomal protein N' [K04066; EC 5.6.2.4]
  priB (FAH67_00880): primosomal replication protein N [K02686]
